Organism: Tumebacillus permanentifrigoris. Proteins placed by automatic annotation (unreviewed entries).

Sub-pathway: protein N(6)-(lipoyl)lysine from octanoyl-[acyl-carrier-protein]
Step 1 of 2: lipoyl(octanoyl) transferase (EC 2.3.1.181). Genes: lipB (C7459_12526, A0A316D481)
  octanoyl-[ACP] + L-lysyl-[protein] = N(6)-octanoyl-L-lysyl-[protein] + holo-[ACP] + H(+) [RHEA:17665]

Pathway: protein lipoylation via endogenous pathway (protein modification) in Tumebacillus permanentifrigoris.
